Organism: Allium sativum
Source: MapMan bin assignment (PLAZA 5.0)

Non-photorespiratory (13):
Asa0G04896, Asa0G04901, Asa0G04903, Asa2G01315, Asa2G01628, Asa2G03867, Asa2G04584, Asa4G00683, Asa4G04530, Asa6G00650, Asa7G04035, Asa7G07466, Asa8G03962

Cysteine (13):
Asa0G00746, Asa0G05707, Asa2G01072, Asa2G05245, Asa2G06498, Asa2G06581, Asa3G03548, Asa4G00540, Asa4G06382, Asa5G02119, Asa5G02120, Asa7G02479, Asa8G04497

Glycine (3):
Asa8G04569, Asa4G05280, Asa4G03443

MapMan bin: Amino acid metabolism > biosynthesis > serine family
Identifier: 4.1.4
Parent bin: Amino acid metabolism > biosynthesis
Child terms with annotated genes: Amino acid metabolism > biosynthesis > serine family > non-photorespiratory serine (13); Amino acid metabolism > biosynthesis > serine family > cysteine (13); Amino acid metabolism > biosynthesis > serine family > glycine (3)
